Disease: Neurodevelopmental Disorder with Progressive Microcephaly, Spasticity, and Brain Anomalies
Species: Mus musculus
Database: Rat Genome Database disease ontology annotations
Description: An autosomal recessive neurodevelopmental disorder characterized by infantile onset of progressive microcephaly and spasticity and severe global developmental delay resulting in profound mental retardation and severely impaired or absent motor function. (OMIM)
Identifier: DOID:9006140
Synonyms: NDMSBA; PLAA-related condition
Parent terms: is a microcephaly; is a Neurodevelopmental Disorders
Evidence codes: ISO sequence orthology

Genes annotated directly (2):
- Trappc4 (trafficking protein particle complex 4): ISO from ClinVar PMID:25741868
- Plaa (phospholipase A2, activating protein): ISO from OMIM; ISO from ClinVar PMID:25741868
